Organism: Marchantia polymorpha
Source: MapMan bin assignment (MapMan store resource 538)

Genes assigned to this bin (1):
- mapoly0036s0046

MapMan bin: Cytoskeleton organisation > cytoskeleton-plasma membrane-cell wall interface > integrin-like protein (AT14a)
Identifier: 20.6.1
Parent bin: Cytoskeleton organisation > cytoskeleton-plasma membrane-cell wall interface
